Organism: Vibrio halioticoli NBRC 102217. Proteins placed by automatic annotation (unreviewed entries).

Sub-pathway: ppGpp from GDP
Step 1 of 1: guanosine-3',5'-bis(diphosphate) 3'-diphosphatase (EC 3.1.7.2). Genes: spoT (VHA01S_038_00260, V5F4L1)
  guanosine 3',5'-bis(diphosphate) + H2O = GDP + diphosphate + H(+) [RHEA:14253]

Sub-pathway: ppGpp from GTP
Step 2 of 2: guanosine-5'-triphosphate,3'-diphosphate diphosphatase (EC 3.6.1.40). Genes: gppA (VHA01S_066_00080, V5FN63)
  guanosine 3'-diphosphate 5'-triphosphate + H2O = guanosine 3',5'-bis(diphosphate) + phosphate + H(+) [RHEA:13073]

Pathway: ppGpp biosynthesis (purine metabolism) in Vibrio halioticoli NBRC 102217.
